Glycine, serine and threonine metabolism - Shewanella mesophila
KEGG pathway smes00260
Organism: Shewanella mesophila (Prokaryotes > Bacteria > other Gammaproteobacteria > Shewanella)
Genes are placed on KEGG's reference pathway by orthology. The organism may not use every step.
Only part of this genome's gene assignments is listed here.
Class: Metabolism > Amino acid metabolism

Threonine biosynthesis, aspartate => homoserine => threonine (module M00018, complete in this genome):
Step 1: L-Aspartate => 4-Phospho-L-aspartate. ATP + L-Aspartate <=> ADP + 4-Phospho-L-aspartate (R00480, EC 2.7.2.4). Catalysed by aspartate kinase: lysC (K0I73_15200); bifunctional aspartokinase / homoserine dehydrogenase 1: thrA (K0I73_13850); bifunctional aspartokinase / homoserine dehydrogenase 2: K0I73_16530.
Step 2: 4-Phospho-L-aspartate => L-Aspartate 4-semialdehyde. L-Aspartate 4-semialdehyde + Orthophosphate + NADP+ <=> 4-Phospho-L-aspartate + NADPH + H+ (R02291, EC 1.2.1.11). Catalysed by aspartate-semialdehyde dehydrogenase: K0I73_10890.
Step 3: L-Aspartate 4-semialdehyde <=> L-Homoserine. L-Homoserine + NAD+ <=> L-Aspartate 4-semialdehyde + NADH + H+ (R01773, EC 1.1.1.3). Catalysed by bifunctional aspartokinase / homoserine dehydrogenase 1: thrA; bifunctional aspartokinase / homoserine dehydrogenase 2: K0I73_16530. Alternatively: L-Homoserine + NADP+ <=> L-Aspartate 4-semialdehyde + NADPH + H+ (R01775, EC 1.1.1.3). Catalysed by bifunctional aspartokinase / homoserine dehydrogenase 1: thrA; bifunctional aspartokinase / homoserine dehydrogenase 2: K0I73_16530.
Step 4: L-Homoserine => O-Phospho-L-homoserine. ATP + L-Homoserine <=> ADP + O-Phospho-L-homoserine (R01771, EC 2.7.1.39). Catalysed by homoserine kinase: thrB (K0I73_13845).
Step 5: O-Phospho-L-homoserine => L-Threonine. O-Phospho-L-homoserine + H2O <=> L-Threonine + Orthophosphate (R01466, EC 4.2.3.1). Catalysed by threonine synthase: thrC (K0I73_13840).

Serine biosynthesis, glycerate-3P => serine (module M00020, complete in this genome):
Step 1: 3-Phospho-D-glycerate <=> 3-Phosphonooxypyruvate. 3-Phospho-D-glycerate + NAD+ <=> 3-Phosphonooxypyruvate + NADH + H+ (R01513, EC 1.1.1.95). Catalysed by D-3-phosphoglycerate dehydrogenase / 2-oxoglutarate reductase: serA (K0I73_16190).
Step 2: 3-Phosphonooxypyruvate <=> O-Phospho-L-serine. O-Phospho-L-serine + 2-Oxoglutarate <=> 3-Phosphonooxypyruvate + L-Glutamate (R04173, EC 2.6.1.52). Catalysed by phosphoserine aminotransferase: serC (K0I73_09195).
Step 3: O-Phospho-L-serine => L-Serine. O-Phospho-L-serine + H2O <=> L-Serine + Orthophosphate (R00582, EC 3.1.3.3). Catalysed by phosphoserine phosphatase: serB (K0I73_05395).

Glycine cleavage system (module M00621, complete in this genome):
Step 1: Glycine + Lipoylprotein <=> [Protein]-S8-aminomethyldihydrolipoyllysine + CO2 (R03425, EC 1.4.4.2). Catalysed by glycine cleavage system P protein (glycine dehydrogenase): gcvP (K0I73_03975).
Step 2: [Protein]-S8-aminomethyldihydrolipoyllysine + Tetrahydrofolate <=> Dihydrolipoylprotein + 5,10-Methylenetetrahydrofolate + Ammonia (R04125, EC 2.1.2.10). Catalysed by glycine cleavage system T protein (aminomethyltransferase): gcvT (K0I73_03965).
Step 3: Dihydrolipoylprotein => Lipoylprotein. Dihydrolipoylprotein + NAD+ <=> Lipoylprotein + NADH + H+ (R03815, EC 1.8.1.4). Catalysed by dihydrolipoyl dehydrogenase: lpdA (K0I73_02205).
Step 4: From the substrate of step 2: Glycine + Tetrahydrofolate => Ammonia + 5,10-Methylenetetrahydrofolate. Glycine + Tetrahydrofolate + NAD+ <=> 5,10-Methylenetetrahydrofolate + Ammonia + CO2 + NADH + H+ (R01221, EC 1.4.1.27). Catalysed by glycine cleavage system P protein (glycine dehydrogenase): gcvP; dihydrolipoyl dehydrogenase: lpdA; glycine cleavage system T protein (aminomethyltransferase): gcvT; glycine cleavage system H protein: gcvH (K0I73_03970).

Further reactions:
  Glycine <=> L-Serine. 5,10-Methylenetetrahydrofolate + Glycine + H2O <=> Tetrahydrofolate + L-Serine (R00945, EC 2.1.2.1). Catalysed by glycine hydroxymethyltransferase: K0I73_13325.
  L-Serine => Pyruvate. L-Serine <=> Pyruvate + Ammonia (R00220, EC 4.3.1.17, 4.3.1.19). Catalysed by L-serine dehydratase: K0I73_07620, K0I73_15650; threonine dehydratase: ilvA (K0I73_01355).
  L-Threonine <=> Glycine. L-Threonine <=> Glycine + Acetaldehyde (R00751, EC 4.1.2.48). Catalysed by threonine aldolase: ltaE (K0I73_13430).
  Glycine <=> L-2-Amino-3-oxobutanoic acid. Acetyl-CoA + Glycine <=> CoA + L-2-Amino-3-oxobutanoic acid (R00371, EC 2.3.1.29). Catalysed by glycine C-acetyltransferase: K0I73_18370.
  Glycine <=> Glyoxylate. Glycine + 2-Oxoglutarate <=> Glyoxylate + L-Glutamate (R00372, EC 2.6.1.44). Catalysed by alanine-glyoxylate transaminase / serine-glyoxylate transaminase / serine-pyruvate transaminase: K0I73_01360.
  Glycine <=> L-Allothreonine. L-Allothreonine <=> Glycine + Acetaldehyde (R06171, EC 4.1.2.48). Catalysed by threonine aldolase: ltaE.
  L-Threonine => 2-Oxobutanoate. L-Threonine <=> 2-Oxobutanoate + Ammonia (R00996, EC 4.3.1.19). Catalysed by threonine dehydratase: ilvA.
  L-Threonine => L-2-Amino-3-oxobutanoic acid. L-Threonine + NAD+ <=> L-2-Amino-3-oxobutanoic acid + NADH + H+ (R01465, EC 1.1.1.103). Catalysed by threonine 3-dehydrogenase: tdh (K0I73_18375).
  L-Serine <=> Hydroxypyruvate. L-Serine + Pyruvate <=> Hydroxypyruvate + L-Alanine (R00585, EC 2.6.1.51). Catalysed by alanine-glyoxylate transaminase / serine-glyoxylate transaminase / serine-pyruvate transaminase: K0I73_01360.
  L-Serine <=> Glycine. L-Serine + Glyoxylate <=> Hydroxypyruvate + Glycine (R00588, EC 2.6.1.45). Catalysed by alanine-glyoxylate transaminase / serine-glyoxylate transaminase / serine-pyruvate transaminase: K0I73_01360.
  L-Serine <=> D-Serine (R00589, EC 5.1.1.10). Catalysed by amino-acid racemase: K0I73_09790.
  L-Serine => Phosphatidylserine. CDP-diacylglycerol + L-Serine <=> CMP + Phosphatidylserine (R01800, EC 2.7.8.8). Catalysed by CDP-diacylglycerol---serine O-phosphatidyltransferase: pssA (K0I73_09270); CDP-diacylglycerol---serine O-phosphatidyltransferase: pssA (K0I73_04680).
  L-Serine => L-Tryptophan. L-Serine + Indoleglycerol phosphate <=> L-Tryptophan + D-Glyceraldehyde 3-phosphate + H2O (R02722, EC 4.2.1.20). Catalysed by tryptophan synthase alpha chain: trpA (K0I73_10755); tryptophan synthase beta chain: trpB (K0I73_10750).
  D-Glycerate <=> Hydroxypyruvate. D-Glycerate + NAD+ <=> Hydroxypyruvate + NADH + H+ (R01388, EC 1.1.1.29). Catalysed by glycerate dehydrogenase: K0I73_14700.
  D-Glycerate => 2-Phospho-D-glycerate. D-Glycerate + ATP <=> 2-Phospho-D-glycerate + ADP (R08572, EC 2.7.1.165). Catalysed by glycerate 2-kinase: K0I73_06645.
  2-Phospho-D-glycerate <=> 3-Phospho-D-glycerate (R01518, EC 5.4.2.12). Catalysed by 2,3-bisphosphoglycerate-independent phosphoglycerate mutase: gpmM (K0I73_18805).

Modules complete in this genome:
  Serine biosynthesis, glycerate-3P => serine (M00020)
  Threonine biosynthesis, aspartate => homoserine => threonine (M00018)
  Glycine cleavage system (M00621)
